Hexose metabolism in Strix nigrolineata

Class: Carbohydrate metabolism. Proteins placed by automatic annotation (unreviewed entries).

Member: aldose 1-epimerase (EC 5.1.3.3). Genes: Galm (CICNIG_R05062, A0A7K8UWN0)
  alpha-D-glucose = beta-D-glucose [RHEA:10264]
  alpha-D-galactose = beta-D-galactose [RHEA:28675]
Member: hexokinase (EC 2.7.1.1); glucokinase (EC 2.7.1.2). Genes: Hk1_0 (CICNIG_R00175, A0A7K8UTM1), Hk1_1 (CICNIG_R00180, A0A7K8UUF3), Hk2_1 (CICNIG_R12218, A0A7K8VGI7), Gck (CICNIG_R11771, A0A7K8VR59)
  D-glucose + ATP = D-glucose 6-phosphate + ADP + H(+) [RHEA:17825]
  a D-hexose + ATP = a D-hexose 6-phosphate + ADP + H(+) [RHEA:22740]
  D-fructose + ATP = D-fructose 6-phosphate + ADP + H(+) [RHEA:16125]
Member: hexokinase (EC 2.7.1.1); glucokinase (EC 2.7.1.2). Genes: Hk2_0 (CICNIG_R07495, A0A7K8V6C7)
  D-glucose + ATP = D-glucose 6-phosphate + ADP + H(+) [RHEA:17825]
  a D-hexose + ATP = a D-hexose 6-phosphate + ADP + H(+) [RHEA:22740]
  D-fructose + ATP = D-fructose 6-phosphate + ADP + H(+) [RHEA:16125]
  D-mannose + ATP = D-mannose 6-phosphate + ADP + H(+) [RHEA:11028]
